One subsystem of Streptomyces lividans TK24 (jmcamza/biotech-strains-gems), a genome-scale metabolic model of Streptomyces lividans TK24: 4 reactions and 5 genes.
The model file names no subsystems; reactions are grouped by the subsystem or pathway that their identifiers have in BiGG, VMH, KEGG or MetaCyc, so a group may be only a fragment of its pathway.

1. 2-oxoglutarate synthase (rev), EC 1.2.7.3
   2-Oxoglutarate + Coenzyme A + H+ + Oxidized ferredoxin → CO2 + Succinyl-CoA + Reduced ferredoxin  (cytosol)

2. Pyruvate carboxylase, EC 6.4.1.1
   ATP + Bicarbonate + Pyruvate → ADP + H+ + Oxaloacetate + Phosphate  (cytosol)
   Genes: WP_003973153.1 or WP_038535359.1

3. Pyruvate dehydrogenase (dihydrolipoamide dehydrogenase) reversible, EC 1.8.1.4
   Nicotinamide adenine dinucleotide + Dihydrolipoamide → H+ + Nicotinamide adenine dinucleotide - reduced + Lipoamide  (cytosol)
   Genes: WP_030873385.1 or (WP_003977975.1 and WP_079021306.1)

4. Oxoglutarate dehydrogenase (lipoamide), EC 1.2.4.2
   2-Oxoglutarate + H+ + Lipoamide ⇌ CO2 + S Succinyldihydrolipoamide  (cytosol)

Genes: WP_003973153.1, WP_038535359.1, WP_030873385.1, WP_003977975.1, WP_079021306.1

Subsystem: TCA cycle